Organism: Flavobacterium frigoris. Proteins placed by automatic annotation (unreviewed entries).

Sub-pathway: L-cysteine from L-serine
Step 2 of 2: cysteine synthase (EC 2.5.1.47). Genes: SAMN05444355_105122 (A0A1H9K155)
  O-acetyl-L-serine + hydrogen sulfide = L-cysteine + acetate [RHEA:14829]

Pathway: L-cysteine biosynthesis (amino-acid biosynthesis) in Flavobacterium frigoris.
